# Protein biosynthesis > mRNA quality control > NGD No-Go Decay > Ribosome-associated Quality Control (RQC) complex > E3 ubiquitin ligase component LTN1

Organism: Gossypium hirsutum
Source: MapMan bin assignment (PLAZA 5.0)

Genes assigned to this bin (2):
- Gohir.D03G143700
- Gohir.A03G024800

Identifier: 17.3.3.2.1
Parent bin: Protein biosynthesis > mRNA quality control > NGD No-Go Decay > Ribosome-associated Quality Control (RQC) complex
